Organism: Anthoceros agrestis
Source: MapMan bin assignment (PLAZA 5.0)

Genes assigned to this bin (3):
- AagrBONN_evm.TU.Sc2ySwM_369.468
- AagrBONN_evm.TU.Sc2ySwM_344.1822
- AagrBONN_evm.TU.Sc2ySwM_344.1821

MapMan bin: Protein homeostasis > autophagy > initiation complex > accessory component ATG101
Identifier: 19.3.1.4
Parent bin: Protein homeostasis > autophagy > initiation complex
